# Homologous recombination - Desulfoferula mesophila
KEGG pathway dmp03440
Organism: Desulfoferula mesophila (Prokaryotes > Bacteria > Thermodesulfobacteriota > Desulfoferula)
Genes are placed on KEGG's reference pathway by orthology. The organism may not use every step.
Class: Genetic Information Processing > Replication and repair

Genes:
recJ (FAK_29520): single-stranded-DNA-specific exonuclease RecJ [K07462; EC 3.1.-.-]
FAK_27550: hypothetical protein [K03111]
FAK_20000: hypothetical protein [K03584]
recR (FAK_28730): recombination protein RecR [K06187]
recA (FAK_10930): protein RecA [K03553]
polA (FAK_08040): DNA polymerase [K02335; EC 2.7.7.7]
ruvA (FAK_37010): Holliday junction ATP-dependent DNA helicase RuvA [K03550]
ruvB (FAK_04210): Holliday junction ATP-dependent DNA helicase RuvB [K03551; EC 5.6.2.4]
ruvC (FAK_37020): crossover junction endodeoxyribonuclease RuvC [K01159; EC 3.1.21.10]
recG (FAK_21330): ATP-dependent DNA helicase RecG [K03655; EC 5.6.2.4]
recD2 (FAK_20460): ATP-dependent RecD-like DNA helicase [K03581; EC 3.1.11.5]
FAK_06280: DNA-directed DNA polymerase [K02337; EC 2.7.7.7]
dnaE (FAK_25310): DNA-directed DNA polymerase [K02337; EC 2.7.7.7]
dnaN (FAK_00020): DNA polymerase III subunit beta [K02338; EC 2.7.7.7]
FAK_28750: hypothetical protein [K02343; EC 2.7.7.7]
holA (FAK_28340): DNA polymerase III subunit delta [K02340; EC 2.7.7.7]
holB (FAK_41880): DNA polymerase III subunit delta' [K02341; EC 2.7.7.7]
FAK_12880: hypothetical protein [K02342; EC 2.7.7.7]
FAK_15210: hypothetical protein [K02342; EC 2.7.7.7]
FAK_03730: hypothetical protein [K02339; EC 2.7.7.7]
priA (FAK_41000): primosomal protein N' [K04066; EC 5.6.2.4]
